# Cysteine and methionine metabolism - Actinomyces urogenitalis
KEGG pathway auo00270
Organism: Actinomyces urogenitalis (Prokaryotes > Bacteria > Actinomycetota > Actinomyces)
Genes are placed on KEGG's reference pathway by orthology. The organism may not use every step.
Only part of this genome's gene assignments is listed here.
Class: Metabolism > Amino acid metabolism

Methionine biosynthesis, aspartate => homoserine => methionine (module M00017, complete in this genome):
1) L-Aspartate => 4-Phospho-L-aspartate. ATP + L-Aspartate <=> ADP + 4-Phospho-L-aspartate (R00480, EC 2.7.2.4). Catalysed by aspartate kinase: R3I39_02210.
2) 4-Phospho-L-aspartate => L-Aspartate 4-semialdehyde. L-Aspartate 4-semialdehyde + Orthophosphate + NADP+ <=> 4-Phospho-L-aspartate + NADPH + H+ (R02291, EC 1.2.1.11). Catalysed by aspartate-semialdehyde dehydrogenase: R3I39_02205.
3) L-Aspartate 4-semialdehyde <=> L-Homoserine. L-Homoserine + NAD+ <=> L-Aspartate 4-semialdehyde + NADH + H+ (R01773, EC 1.1.1.3). Catalysed by homoserine dehydrogenase: R3I39_05210. Alternatively: L-Homoserine + NADP+ <=> L-Aspartate 4-semialdehyde + NADPH + H+ (R01775, EC 1.1.1.3). Catalysed by homoserine dehydrogenase: R3I39_05210.
4) L-Homoserine <=> O-Succinyl-L-homoserine. Succinyl-CoA + L-Homoserine <=> CoA + O-Succinyl-L-homoserine (R01777, EC 2.3.1.46). Catalysed by homoserine O-acetyltransferase/O-succinyltransferase: R3I39_00925.
5) O-Succinyl-L-homoserine => L-Cystathionine. O-Succinyl-L-homoserine + L-Cysteine <=> L-Cystathionine + Succinate (R03260, EC 2.5.1.48). Catalysed by cystathionine gamma-synthase: R3I39_03165.
6) From the product of step 3: L-Homoserine => O-Phospho-L-homoserine. ATP + L-Homoserine <=> ADP + O-Phospho-L-homoserine (R01771, EC 2.7.1.39). Catalysed by homoserine kinase: thrB (R3I39_05215).
7) O-Phospho-L-homoserine => L-Cystathionine. Reaction R13363.
8) L-Cystathionine => L-Homocysteine. L-Cystathionine + H2O <=> L-Homocysteine + Ammonia + Pyruvate (R01286, EC 4.4.1.13). Catalysed by cysteine-S-conjugate beta-lyase: R3I39_03170.
9) L-Homocysteine => L-Methionine. 5-Methyltetrahydropteroyltri-L-glutamate + L-Homocysteine <=> Tetrahydropteroyltri-L-glutamate + L-Methionine (R04405, EC 2.1.1.14). Catalysed by 5-methyltetrahydropteroyltriglutamate--homocysteine methyltransferase: metE (R3I39_01815), R3I39_09690.

Cysteine biosynthesis, serine => cysteine (module M00021, complete in this genome):
1) L-Serine <=> O-Acetyl-L-serine. L-Serine + Acetyl-CoA <=> O-Acetyl-L-serine + CoA (R00586, EC 2.3.1.30). Catalysed by serine O-acetyltransferase: epsC (R3I39_10505).
2) O-Acetyl-L-serine + Hydrogen sulfide => L-Cysteine. O-Acetyl-L-serine + Hydrogen sulfide <=> L-Cysteine + Acetate (R00897, EC 2.5.1.47). Catalysed by cysteine synthase: cysK (R3I39_10500).

Cysteine biosynthesis, methionine => cysteine (module M00609, partly present):
1) L-Methionine => S-Adenosyl-L-methionine. Orthophosphate + Diphosphate + S-Adenosyl-L-methionine <=> ATP + L-Methionine + H2O (R00177, EC 2.5.1.6). Catalysed by S-adenosylmethionine synthetase: metK (R3I39_08565).
2) S-Adenosyl-L-methionine => S-Adenosyl-L-homocysteine. Reaction R10404.
3) S-Adenosyl-L-homocysteine => S-Ribosyl-L-homocysteine. S-Adenosyl-L-homocysteine + H2O <=> S-Ribosyl-L-homocysteine + Adenine (R00194, EC 3.2.2.9). Catalysed by adenosylhomocysteine nucleosidase: mtnN (R3I39_02865).
4) S-Ribosyl-L-homocysteine => L-Homocysteine. S-Ribosyl-L-homocysteine <=> (S)-4,5-Dihydroxypentane-2,3-dione + L-Homocysteine (R01291, EC 4.4.1.21). Catalysed by S-ribosylhomocysteine lyase: R3I39_02905.
5) L-Homocysteine => L-Cystathionine. Reaction R10305.
6) L-Cystathionine <=> L-Cysteine. Reaction R01001.

Further reactions:
* 5'-Methylthioadenosine => 5-Methylthio-D-ribose. 5'-Methylthioadenosine + H2O <=> Adenine + 5-Methylthio-D-ribose (R01401, EC 3.2.2.9). Catalysed by adenosylhomocysteine nucleosidase: mtnN.
* 5'-Methylthioadenosine => S-Methyl-5-thio-D-ribose 1-phosphate. 5'-Methylthioadenosine + Orthophosphate <=> Adenine + S-Methyl-5-thio-D-ribose 1-phosphate (R01402, EC 2.4.2.28). Catalysed by purine-nucleoside/S-methyl-5'-thioadenosine phosphorylase / adenosine deaminase: R3I39_09850.
* S-Adenosyl-L-methionine => S-Adenosyl-L-homocysteine. S-Adenosyl-L-methionine + DNA cytosine <=> S-Adenosyl-L-homocysteine + 5-Methylcytosine in DNA (R04858, EC 2.1.1.37). Catalysed by DNA (cytosine-5)-methyltransferase 1: R3I39_05875.
* L-Homoserine => O-Acetyl-L-homoserine. Acetyl-CoA + L-Homoserine <=> CoA + O-Acetyl-L-homoserine (R01776, EC 2.3.1.31). Catalysed by homoserine O-acetyltransferase/O-succinyltransferase: R3I39_00925.
* O-Acetyl-L-homoserine => L-Homocysteine. O-Acetyl-L-homoserine + Thiosulfate + Thioredoxin + H+ <=> L-Homocysteine + Sulfite + Thioredoxin disulfide + Acetate (R02026). Catalysed by cystathionine gamma-synthase: R3I39_03165.
* O-Acetyl-L-homoserine => L-Cystathionine. O-Acetyl-L-homoserine + L-Cysteine <=> L-Cystathionine + Acetate (R03217, EC 2.5.1.48). Catalysed by cystathionine gamma-synthase: R3I39_03165.
* O-Succinyl-L-homoserine => 2-Oxobutanoate. O-Succinyl-L-homoserine + H2O <=> 2-Oxobutanoate + Succinate + Ammonia (R00999, EC 2.5.1.48). Catalysed by cystathionine gamma-synthase: R3I39_03165.
* 2-Oxobutanoate <=> (S)-2-Aminobutanoate. (S)-2-Aminobutanoate + 2-Oxoglutarate <=> 2-Oxobutanoate + L-Glutamate (R10991, EC 2.6.1.42). Catalysed by branched-chain amino acid aminotransferase: R3I39_06290.
* O-Succinyl-L-homoserine => L-Homocysteine. O-Succinyl-L-homoserine + Hydrogen sulfide <=> L-Homocysteine + Succinate (R01288, EC 2.5.1.48). Catalysed by cystathionine gamma-synthase: R3I39_03165.
* L-Cysteine <=> Pyruvate. L-Cysteine + H2O <=> Hydrogen sulfide + Pyruvate + Ammonia (R00782, EC 4.4.1.13). Catalysed by cysteine-S-conjugate beta-lyase: R3I39_03170.
* 3-Sulfino-L-alanine => 3-Sulfinylpyruvate. 3-Sulfino-L-alanine + 2-Oxoglutarate <=> 3-Sulfinylpyruvate + L-Glutamate (R02619, EC 2.6.1.1). Catalysed by aspartate aminotransferase: R3I39_00440.
* Mercaptopyruvate => 3-Mercaptolactate. 3-Mercaptolactate + NAD+ <=> Mercaptopyruvate + NADH + H+ (R03104, EC 1.1.1.27). Catalysed by L-lactate dehydrogenase: R3I39_07010.
* L-Cysteine <=> Mercaptopyruvate. L-Cysteine + 2-Oxoglutarate <=> Mercaptopyruvate + Glutamate (R00896, EC 2.6.1.1). Catalysed by aspartate aminotransferase: R3I39_00440.
* L-Cysteate <=> 3-Sulfopyruvate. L-Cysteate + 2-Oxoglutarate <=> 3-Sulfopyruvate + L-Glutamate (R02433, EC 2.6.1.1). Catalysed by aspartate aminotransferase: R3I39_00440.
* L-Cystine => Thiocysteine. L-Cystine + H2O <=> Pyruvate + Ammonia + Thiocysteine (R02408, EC 4.4.1.13). Catalysed by cysteine-S-conjugate beta-lyase: R3I39_03170.
* L-Serine => Dehydroalanine. L-Serine <=> Dehydroalanine + H2O (R00590, EC 4.3.1.17). Catalysed by L-serine dehydratase: R3I39_02460.
* O-Phospho-L-serine <=> 3-Phosphonooxypyruvate. O-Phospho-L-serine + 2-Oxoglutarate <=> 3-Phosphonooxypyruvate + L-Glutamate (R04173, EC 2.6.1.52). Catalysed by phosphoserine aminotransferase: serC (R3I39_02595).
* 3-Phosphonooxypyruvate <=> 3-Phospho-D-glycerate. 3-Phospho-D-glycerate + NAD+ <=> 3-Phosphonooxypyruvate + NADH + H+ (R01513, EC 1.1.1.95). Catalysed by D-3-phosphoglycerate dehydrogenase / 2-oxoglutarate reductase: R3I39_02590.
* O-Phospho-L-serine => L-Cysteine. O-Phospho-L-serine + Hydrogen sulfide <=> L-Cysteine + Orthophosphate (R07274, EC 2.5.1.47). Catalysed by cysteine synthase: cysK.
* (2R)-3-Sulfolactate <=> 3-Sulfopyruvate. (2R)-3-Sulfolactate + NAD+ <=> 3-Sulfopyruvate + NADH + H+ (R07136, EC 1.1.1.37). Catalysed by malate dehydrogenase: R3I39_05510.

Modules complete in this genome:
* Cysteine biosynthesis, serine => cysteine (M00021)
* Methionine biosynthesis, aspartate => homoserine => methionine (M00017)
